Citrate cycle (TCA cycle) - Limosilactobacillus oris
KEGG pathway lor00020
Organism: Limosilactobacillus oris (Prokaryotes > Bacteria > Bacilli > Limosilactobacillus)
Derived from the reference map by orthology, which does not show that the pathway is active here.
Class: Metabolism > Carbohydrate metabolism

[Pyruvate oxidation, pyruvate => acetyl-CoA (module M00307, complete in this genome)]
(1) Pyruvate + Thiamin diphosphate => 2-(alpha-Hydroxyethyl)thiamine diphosphate. Pyruvate + Thiamin diphosphate <=> 2-(alpha-Hydroxyethyl)thiamine diphosphate + CO2 (R00014, EC 1.2.4.1). Catalysed by pyruvate dehydrogenase E1 component subunit alpha: AYI71_03345, AYI71_13220; pyruvate dehydrogenase E1 component subunit beta: AYI71_13225.
(2) 2-(alpha-Hydroxyethyl)thiamine diphosphate + Enzyme N6-(lipoyl)lysine <=> [Dihydrolipoyllysine-residue acetyltransferase] S-acetyldihydrolipoyllysine + Thiamin diphosphate (R03270, EC 1.2.4.1). Catalysed by pyruvate dehydrogenase E1 component subunit alpha: AYI71_03345, AYI71_13220; pyruvate dehydrogenase E1 component subunit beta: AYI71_13225.
(3) [Dihydrolipoyllysine-residue acetyltransferase] S-acetyldihydrolipoyllysine <=> Acetyl-CoA + Enzyme N6-(dihydrolipoyl)lysine. Acetyl-CoA + Enzyme N6-(dihydrolipoyl)lysine <=> CoA + [Dihydrolipoyllysine-residue acetyltransferase] S-acetyldihydrolipoyllysine (R02569, EC 2.3.1.12). Catalysed by pyruvate dehydrogenase E2 component (dihydrolipoyllysine-residue acetyltransferase): AYI71_13230.
- Alternative to steps 1-3: Pyruvate => Acetyl-CoA. Pyruvate + CoA + NAD+ <=> Acetyl-CoA + CO2 + NADH + H+ (R00209, EC 1.2.1.104). Catalysed by pyruvate dehydrogenase E1 component subunit alpha: AYI71_03345, AYI71_13220; pyruvate dehydrogenase E1 component subunit beta: AYI71_13225; dihydrolipoyl dehydrogenase: AYI71_13235; pyruvate dehydrogenase E2 component (dihydrolipoyllysine-residue acetyltransferase): AYI71_13230.
(4) Enzyme N6-(dihydrolipoyl)lysine <=> Enzyme N6-(lipoyl)lysine. Enzyme N6-(dihydrolipoyl)lysine + NAD+ <=> Enzyme N6-(lipoyl)lysine + NADH + H+ (R07618, EC 1.8.1.4). Catalysed by dihydrolipoyl dehydrogenase: AYI71_13235.

[Further reactions]
- Fumarate <=> (S)-Malate. (S)-Malate <=> Fumarate + H2O (R01082, EC 4.2.1.2). Catalysed by fumarate hydratase, class II: AYI71_10875.
- Pyruvate => Oxaloacetate. ATP + Pyruvate + HCO3- <=> ADP + Orthophosphate + Oxaloacetate (R00344, EC 6.4.1.1). Catalysed by pyruvate carboxylase: AYI71_02765.

[Modules complete in this genome]
- Pyruvate oxidation, pyruvate => acetyl-CoA (M00307)
